Organism: Spiroplasma alleghenense. Proteins placed by automatic annotation (unreviewed entries).

Sub-pathway: L-seryl-tRNA(Sec) from L-serine and tRNA(Sec)
Step 1 of 1: serine--tRNA ligase (EC 6.1.1.11). Genes: serS (SALLE_v1c00050, A0A345Z252)
  tRNA(Sec) + L-serine + ATP = L-seryl-tRNA(Sec) + AMP + diphosphate + H(+) [RHEA:42580]
  tRNA(Ser) + L-serine + ATP = L-seryl-tRNA(Ser) + AMP + diphosphate + H(+) [RHEA:12292]

Sub-pathway: selenocysteinyl-tRNA(Sec) from L-seryl-tRNA(Sec) (bacterial route)
Step 1 of 1: L-seryl-tRNA(Sec) selenium transferase (EC 2.9.1.1). Genes: selA (SALLE_v1c01950, A0A345Z2P2)
  L-seryl-tRNA(Sec) + selenophosphate + H(+) = L-selenocysteinyl-tRNA(Sec) + phosphate [RHEA:22728]

Pathway: selenocysteinyl-tRNA(Sec) biosynthesis (aminoacyl-trna biosynthesis) in Spiroplasma alleghenense.
